# Arginine and proline metabolism - Polaribacter cellanae
KEGG pathway pcea00330
Organism: Polaribacter cellanae (Prokaryotes > Bacteria > Bacteroidota > Polaribacter)
Projected from a reference pathway through KEGG orthologs, so not all of it need apply to this organism.
Only part of this genome's gene assignments is listed here.
Class: Metabolism > Amino acid metabolism

[Proline metabolism (module M00972, complete in this genome)]
(1) L-Ornithine <=> L-Glutamate 5-semialdehyde. L-Ornithine + 2-Oxoglutarate <=> L-Glutamate 5-semialdehyde + L-Glutamate (R00667, EC 2.6.1.13). Catalysed by ornithine--oxo-acid transaminase: rocD (J3359_03900).
(2) L-Glutamate 5-semialdehyde <=> (S)-1-Pyrroline-5-carboxylate. L-Glutamate 5-semialdehyde <=> (S)-1-Pyrroline-5-carboxylate + H2O (R03314). Non-enzymatic.
(3) (S)-1-Pyrroline-5-carboxylate <=> L-Proline. L-Proline + NAD+ <=> (S)-1-Pyrroline-5-carboxylate + NADH + H+ (R01248, EC 1.5.1.2). Catalysed by pyrroline-5-carboxylate reductase: proC (J3359_04360), J3359_12740. Alternatively: L-Proline + NADP+ <=> (S)-1-Pyrroline-5-carboxylate + NADPH + H+ (R01251, EC 1.5.1.2). Catalysed by pyrroline-5-carboxylate reductase: proC, J3359_12740.
(4) L-Proline => (S)-1-Pyrroline-5-carboxylate. L-Proline + Quinone <=> (S)-1-Pyrroline-5-carboxylate + Hydroquinone (R01253, EC 1.5.5.2). Catalysed by proline dehydrogenase: J3359_03535.

[Proline biosynthesis, glutamate => proline (module M00015, complete in this genome)]
(1) L-Glutamate => L-Glutamyl 5-phosphate. ATP + L-Glutamate <=> ADP + L-Glutamyl 5-phosphate (R00239, EC 2.7.2.11). Catalysed by glutamate 5-kinase: proB (J3359_12745).
(2) L-Glutamyl 5-phosphate => L-Glutamate 5-semialdehyde. L-Glutamate 5-semialdehyde + Orthophosphate + NADP+ <=> L-Glutamyl 5-phosphate + NADPH + H+ (R03313, EC 1.2.1.41). Catalysed by glutamate-5-semialdehyde dehydrogenase: J3359_12750.
(3) L-Glutamate 5-semialdehyde <=> (S)-1-Pyrroline-5-carboxylate. L-Glutamate 5-semialdehyde <=> (S)-1-Pyrroline-5-carboxylate + H2O (R03314). Non-enzymatic.
(4) (S)-1-Pyrroline-5-carboxylate <=> L-Proline. Reaction R01251 (proC, J3359_12740), as in step 3 of module M00972.

[Further reactions]
- L-Arginine => Agmatine. L-Arginine <=> Agmatine + CO2 (R00566, EC 4.1.1.19). Catalysed by arginine decarboxylase: J3359_03685.
- L-Glutamate 5-semialdehyde => L-Glutamate. L-Glutamate 5-semialdehyde + NADP+ + H2O <=> L-Glutamate + NADPH + H+ (R13148, EC 1.2.1.88). Catalysed by 1-pyrroline-5-carboxylate dehydrogenase: pruA (J3359_13850).
- 4-Guanidinobutanamide => 4-Guanidinobutanoate. 4-Guanidinobutanamide + H2O <=> 4-Guanidinobutanoate + Ammonia (R03180, EC 3.5.1.4). Catalysed by amidase: J3359_04930.
- Putrescine => N-Acetylputrescine. Acetyl-CoA + Putrescine <=> CoA + N-Acetylputrescine (R01154, EC 2.3.1.57). Catalysed by diamine N-acetyltransferase: J3359_00605.
- N1-(3-Aminopropyl)agmatine => Urea + Spermidine. N1-(3-Aminopropyl)agmatine + H2O <=> Spermidine + Urea (R10347, EC 3.5.3.24). Catalysed by N1-aminopropylagmatine ureohydrolase: speB (J3359_03680).
- L-Glutamate 5-semialdehyde => L-Glutamate. L-Glutamate 5-semialdehyde + NAD+ + H2O <=> L-Glutamate + NADH + H+ (R00245, EC 1.2.1.88). Catalysed by 1-pyrroline-5-carboxylate dehydrogenase: pruA.
- (S)-1-Pyrroline-5-carboxylate => L-Glutamate. (S)-1-Pyrroline-5-carboxylate + NAD+ + 2 H2O <=> L-Glutamate + NADH + H+ (R00707, EC 1.2.1.88). Catalysed by 1-pyrroline-5-carboxylate dehydrogenase: pruA.
- L-1-Pyrroline-3-hydroxy-5-carboxylate => Hydroxyproline. Hydroxyproline + NAD+ <=> L-1-Pyrroline-3-hydroxy-5-carboxylate + NADH + H+ (R03291, EC 1.5.1.2). Catalysed by pyrroline-5-carboxylate reductase: proC, J3359_12740.
- L-1-Pyrroline-3-hydroxy-5-carboxylate => Hydroxyproline. Hydroxyproline + NADP+ <=> L-1-Pyrroline-3-hydroxy-5-carboxylate + NADPH + H+ (R03293, EC 1.5.1.2). Catalysed by pyrroline-5-carboxylate reductase: proC, J3359_12740.
- L-4-Hydroxyglutamate semialdehyde => L-erythro-4-Hydroxyglutamate. L-erythro-4-Hydroxyglutamate + NADH + H+ <=> L-4-Hydroxyglutamate semialdehyde + NAD+ + H2O (R05051, EC 1.2.1.88). Catalysed by 1-pyrroline-5-carboxylate dehydrogenase: pruA.
- L-erythro-4-Hydroxyglutamate => (4R)-4-Hydroxy-2-oxoglutarate. L-erythro-4-Hydroxyglutamate + 2-Oxoglutarate <=> (4R)-4-Hydroxy-2-oxoglutarate + L-Glutamate (R05052, EC 2.6.1.1). Catalysed by aspartate aminotransferase: J3359_01045, J3359_15255.
- L-1-Pyrroline-3-hydroxy-5-carboxylate => L-erythro-4-Hydroxyglutamate. L-1-Pyrroline-3-hydroxy-5-carboxylate + NAD+ + 2 H2O <=> L-erythro-4-Hydroxyglutamate + NADH + H+ (R04444, EC 1.2.1.88). Catalysed by 1-pyrroline-5-carboxylate dehydrogenase: pruA.
- L-1-Pyrroline-3-hydroxy-5-carboxylate => L-erythro-4-Hydroxyglutamate. L-1-Pyrroline-3-hydroxy-5-carboxylate + NADP+ + 2 H2O <=> L-erythro-4-Hydroxyglutamate + NADPH + H+ (R04445, EC 1.2.1.88). Catalysed by 1-pyrroline-5-carboxylate dehydrogenase: pruA.

[Modules complete in this genome]
- Proline biosynthesis, glutamate => proline (M00015)
- Proline degradation, proline => glutamate (M00970)
- Proline metabolism (M00972)
